Organism: Streptomyces smaragdinus. Proteins placed by automatic annotation (unreviewed entries).

Member: aconitate hydratase (EC 4.2.1.3). Genes: acnA (SRB5_70270, A0A7K0CVY8)
  citrate = D-threo-isocitrate [RHEA:10336]
Member: 3-isopropylmalate dehydratase (EC 4.2.1.33). Genes: leuC (SRB5_23150, A0A7K0CFD0)
  (2R,3S)-3-isopropylmalate = (2S)-2-isopropylmalate [RHEA:32287]

Pathway: propanoate degradation (organic acid metabolism) in Streptomyces smaragdinus.
